# mTOR signaling pathway - Carlito syrichta (Philippine tarsier)
KEGG pathway csyr04150
Organism: Carlito syrichta (Philippine tarsier) (Eukaryotes > Animals > Mammals > Primates)
The steps and any description are KEGG's general ones. This genome's genes are matched to them by orthology.
Class: Environmental Information Processing > Signal transduction

The mammalian (mechanistic) target of rapamycin (mTOR) is a highly conserved serine/threonine protein kinase, which exists in two complexes termed mTOR complex 1 (mTORC1) and 2 (mTORC2). mTORC1 contains mTOR, Raptor, PRAS40, Deptor, mLST8, Tel2 and Tti1. mTORC1 is activated by the presence of growth factors, amino acids, energy status, stress and oxygen levels to regulate several biological processes, including lipid metabolism, autophagy, protein synthesis and ribosome biogenesis. On the other hand, mTORC2, which consists of mTOR, mSin1, Rictor, Protor, Deptor, mLST8, Tel2 and Tti1, responds to growth factors and controls cytoskeletal organization, metabolism and survival.

[Interactions and regulation (reference wiring, genes placed by orthology)]
* L-Leucine inhibits SESN2.
* SESN2 inhibits MIOS group (MIOS, SEH1L, WDR24, WDR59, SEC13).
* MIOS group inhibits DEPDC5/NPRL2/NPRL3.
* DEPDC5/NPRL2/NPRL3 inhibits RRAGA/103274903 [RRAGA_B].
* RRAGA/103274903 [RRAGA_B] binds RRAGD/RRAGC.
* L-Arginine inhibits CASTOR1.
* CASTOR1 inhibits MIOS group.
* CASTOR1 binds CASTOR2.
* SLC7A5 binds SLC3A2.
* AMP activates PRKAA1/PRKAA2.
* PRKAA1/PRKAA2 activates the complex of TSC1/TSC2 + 103259153 [TBC1D7] by phosphorylation.
* PRKAA1/PRKAA2 inhibits MTOR by phosphorylation.
* The complex of TSC1/TSC2 + 103259153 [TBC1D7] inhibits RHEB/103270389 [RHEB]/103272783 [RHEB].
* RHEB/103270389 [RHEB]/103272783 [RHEB] activates MTOR.
* MTOR binds MLST8, TELO2, RPTOR and TTI1.
* MTOR activates CLIP1, GRB10, LPIN1/LPIN3/LPIN2 and RPS6KB2/RPS6KB1 by phosphorylation.
* MTOR inhibits ULK1/ULK2 by phosphorylation.
* TELO2 binds TTI1.
* RPS6KB2/RPS6KB1 activates EIF4B and RPS6 by phosphorylation.
* The complex of STK11 + STRADA/STRADB + CAB39L/CAB39 activates PRKAA1/PRKAA2 by phosphorylation.
* SLC38A9 activates LAMTOR1 group (LAMTOR1, LAMTOR2, LAMTOR3, LAMTOR4, LAMTOR5, 103258973 [LAMTOR1]).
* LAMTOR1 group activates the complex of RRAGA/103274903 [RRAGA_B] + RRAGD/RRAGC.
* The complex of RRAGA/103274903 [RRAGA_B] + RRAGD/RRAGC activates MTOR.
* ATP6V1A group (ATP6V1A, ATP6V1B1, ATP6V1B2, ATP6V1C1, ATP6V1C2, ATP6V1D, ATP6V1E1, ATP6V1E2, ATP6V1F, ATP6V1G1, ATP6V1G3, ATP6V1G2, ATP6V1H) activates LAMTOR1 group.
* FNIP1/FNIP2 binds FLCN.
* The complex of FLCN + FNIP1/FNIP2 activates the complex of RRAGA/103274903 [RRAGA_B] + RRAGD/RRAGC.
* SKP2 inhibits RRAGA/103274903 [RRAGA_B] by ubiquitination.
* RNF152 inhibits RRAGA/103274903 [RRAGA_B] by ubiquitination.
* WNT1 group (WNT1, WNT2B, WNT2, WNT3A, WNT4, WNT5B, WNT5A, WNT6, WNT7A, WNT7B, WNT8A, WNT9A, WNT9B, WNT10A, WNT10B, WNT11, WNT16) activates the complex of FZD7 group (FZD7, FZD3, FZD4, FZD6, FZD9, FZD10, 103257061 [FZD1_7], 103262031 [FZD1_7]) + LRP5/LRP6.
* The complex of FZD7 group + LRP5/LRP6 activates DVL2/DVL3/103250886 [DVL].
* DVL2/DVL3/103250886 [DVL] inhibits GSK3B.
* GSK3B activates the complex of TSC1/TSC2 + 103259153 [TBC1D7] by phosphorylation.
* TNF activates TNFRSF1A.
* TNFRSF1A activates IKBKB.
* IKBKB inhibits the complex of TSC1/TSC2 + 103259153 [TBC1D7] by phosphorylation.
* FZD7 group binds LRP5/LRP6.
* DDIT4 activates the complex of TSC1/TSC2 + 103259153 [TBC1D7].
* DEPTOR inhibits MTOR.
* PTEN inhibits Phosphatidylinositol-3,4,5-trisphosphate by phosphorylation.
* Phosphatidylinositol-3,4,5-trisphosphate activates PDPK1.
* PDPK1 activates AKT1/AKT2/103254239 [AKT] by phosphorylation.
* AKT1/AKT2/103254239 [AKT] activates CHUK.
* AKT1/AKT2/103254239 [AKT] inhibits AKT1S1 and the complex of TSC1/TSC2 + 103259153 [TBC1D7] by phosphorylation.
* AKT1S1 inhibits RPTOR and MTOR.
* CHUK activates MTOR by phosphorylation.
* MTOR binds RICTOR.
* MTOR activates RHOA/103253660 [RHOA], PRKCA/PRKCB/PRKCG and SGK1 by phosphorylation.
* RICTOR binds MAPKAP1 and PRR5/PRR5L.
* IGF1 activates IGF1R/INSR.
* IGF1R/INSR activates GRB2 and IRS1.
* GRB2 activates SOS1/SOS2.
* SOS1/SOS2 activates HRAS/KRAS/NRAS.
* HRAS/KRAS/NRAS activates BRAF/RAF1.
* BRAF/RAF1 activates MAP2K1/103251709 [MAP2K2] by phosphorylation.
* MAP2K1/103251709 [MAP2K2] activates MAPK1/MAPK3 by phosphorylation.
* MAPK1/MAPK3 activates RPS6KA2 group (RPS6KA2, RPS6KA3, RPS6KA6, RPS6KA1) by phosphorylation.
* MAPK1/MAPK3 inhibits the complex of TSC1/TSC2 + 103259153 [TBC1D7] by phosphorylation.
* RPS6KA2 group inhibits the complex of TSC1/TSC2 + 103259153 [TBC1D7] by phosphorylation.
* IRS1 activates PIK3CD group (PIK3CD, PIK3CA, PIK3CB, PIK3R1, PIK3R3) by phosphorylation.
* PIK3CD group activates Phosphatidylinositol-3,4,5-trisphosphate.
* PIK3CD group activates MTOR by phosphorylation.
* GRB10 inhibits IGF1R/INSR.
* RPS6KB2/RPS6KB1 inhibits IRS1 by phosphorylation.

[Genes]
* WNT7A (103249204): LOW QUALITY PROTEIN: protein Wnt-7a [K00572]
* EIF4E1B (103249523): eukaryotic translation initiation factor 4E type 1B [K03259]
* STRADA (103250033): STE20-related kinase adapter protein alpha [K08271]
* WDR24 (103250080): GATOR complex protein WDR24 [K20408]
* TSC2 (103250119): LOW QUALITY PROTEIN: tuberin [K07207]
* HRAS (103250130): GTPase HRas isoform X1 [K02833]
* TNFRSF1A (103250566): tumor necrosis factor receptor superfamily member 1A [K03158]
* 103250886: segment polarity protein dishevelled [K02353]
* TSC1 (103250930): hamartin isoform X1 [K07206]
* RHOA (103250976): transforming protein RhoA isoform X1 [K04513]
* PRKCB (103251444): protein kinase C beta type isoform X1 [K19662; EC 2.7.11.13]
* RPS6KB2 (103251539): ribosomal protein S6 kinase beta-2 [K04688; EC 2.7.11.1]
* PIK3CD (103251553): phosphatidylinositol 4,5-bisphosphate 3-kinase catalytic subunit delta isoform isoform X1 [K00922; EC 2.7.1.153]
* LAMTOR4 (103251687): LOW QUALITY PROTEIN: ragulator complex protein LAMTOR4 [K20399]
* 103251709: dual specificity mitogen-activated protein kinase kinase 2 [K04369; EC 2.7.12.2]
* ATP6V1H (103251850): V-type proton ATPase subunit H [K02144]
* RPTOR (103251875): regulatory-associated protein of mTOR [K07204]
* SKP2 (103251986): S-phase kinase-associated protein 2 [K03875]
* MLST8 (103252726): target of rapamycin complex subunit LST8 isoform X2 [K08266]
* 103253660: transforming protein RhoA-like [K04513]
* CAB39L (103253822): calcium-binding protein 39-like [K08272]
* EIF4E2 (103253902): eukaryotic translation initiation factor 4E type 2 isoform X2 [K03259]
* RNF152 (103254044): E3 ubiquitin-protein ligase RNF152 [K15705; EC 2.3.2.27]
* 103254239: RAC-gamma serine/threonine-protein kinase [K04456; EC 2.7.11.1]
* PRKAA1 (103254435): 5'-AMP-activated protein kinase catalytic subunit alpha-1 [K07198; EC 2.7.11.31]
* ATP6V1C1 (103254908): V-type proton ATPase subunit C 1 isoform X1 [K02148]
* FZD6 (103254909): frizzled-6 isoform X1 [K02376]
* PRKAA2 (103255089): 5'-AMP-activated protein kinase catalytic subunit alpha-2 [K07198; EC 2.7.11.31]
* NPRL2 (103255451): GATOR complex protein NPRL2 isoform X1 [K20405]
* ATP6V1E1 (103255516): V-type proton ATPase subunit E 1 [K02150]
* SLC3A2 (103255623): 4F2 cell-surface antigen heavy chain [K06519]
* RRAGD (103255659): ras-related GTP-binding protein D [K16186]
* MAPKAP1 (103255798): target of rapamycin complex 2 subunit MAPKAP1 isoform X1 [K20410]
* LPIN1 (103255848): phosphatidate phosphatase LPIN1 isoform X1 [K15728; EC 3.1.3.4]
* LAMTOR3 (103256043): ragulator complex protein LAMTOR3 [K04370]
* IKBKB (103256847): inhibitor of nuclear factor kappa-B kinase subunit beta isoform X1 [K07209; EC 2.7.11.10]
* 103257061: frizzled 1/7 [K02432]
* WNT2B (103257117): protein Wnt-2b [K00182]
* PRR5 (103257469): proline-rich protein 5 isoform X1 [K20411]
* FNIP2 (103257649): folliculin-interacting protein 2 [K20401]
* IGF1R (103257652): insulin-like growth factor 1 receptor [K05087; EC 2.7.10.1]
* AKT1 (103257728): LOW QUALITY PROTEIN: RAC-alpha serine/threonine-protein kinase [K04456; EC 2.7.11.1]
* ATP6V1A (103257766): V-type proton ATPase catalytic subunit A [K02145; EC 7.1.2.2]
* AKT1S1 (103258093): proline-rich AKT1 substrate 1 [K16184]
* GSK3B (103258382): glycogen synthase kinase-3 beta [K03083; EC 2.7.11.26]
* CASTOR1 (103258507): cytosolic arginine sensor for mTORC1 subunit 1 isoform X2 [K23080]
* GRB10 (103258744): growth factor receptor-bound protein 10 isoform X1 [K20064]
* TTI1 (103258839): TELO2-interacting protein 1 homolog [K20403]
* 103258973: ragulator complex protein LAMTOR1 [K20397]
* 103259153: TBC1 domain family member 7 [K20396]
* NRAS (103259236): GTPase NRas [K07828]
* IRS1 (103259285): insulin receptor substrate 1 [K16172]
* ATP6V1G1 (103259547): V-type proton ATPase subunit G 1 [K02152]
* DEPTOR (103259997): DEP domain-containing mTOR-interacting protein [K20402]
* WNT11 (103260166): protein Wnt-11 [K01384]
* RPS6KA2 (103260173): ribosomal protein S6 kinase alpha-2 [K04373; EC 2.7.11.1]
* ATP6V1B1 (103261161): V-type proton ATPase subunit B, kidney isoform [K02147]
* WNT6 (103261268): protein Wnt-6 [K00445]
* WNT10A (103261269): protein Wnt-10a [K01357]
* SEH1L (103261292): nucleoporin SEH1 isoform X1 [K14299]
* WNT8A (103261699): protein Wnt-8a [K00714]
* 103262031: frizzled 1/7 [K02432]
* SEC13 (103262035): protein SEC13 homolog isoform X2 [K14004]
* SLC7A5 (103262117): large neutral amino acids transporter small subunit 1 [K13780]
* CLIP1 (103262119): CAP-Gly domain-containing linker protein 1 [K10421]
* WNT5B (103262227): protein Wnt-5b [K00444]
* PIK3R1 (103262537): phosphatidylinositol 3-kinase regulatory subunit alpha isoform X2 [K02649]
* LPIN3 (103262909): phosphatidate phosphatase LPIN3 [K15728; EC 3.1.3.4]
* CHUK (103263189): inhibitor of nuclear factor kappa-B kinase subunit alpha [K04467; EC 2.7.11.10]
* DVL2 (103263236): segment polarity protein dishevelled homolog DVL-2 isoform X1 [K02353]
* KRAS (103263630): GTPase KRas isoform X2 [K07827]
* PRR5L (103263676): proline-rich protein 5-like [K20411]
* LRP5 (103263721): low-density lipoprotein receptor-related protein 5 [K03068]
* RAF1 (103263745): RAF proto-oncogene serine/threonine-protein kinase isoform X3 [K04366; EC 2.7.11.1]
* DEPDC5 (103263880): DEP domain-containing protein 5 [K20404]
* WNT9A (103263950): protein Wnt-9a [K01064]
* WNT3A (103263952): protein Wnt-3a [K00312]
* AKT2 (103263958): RAC-beta serine/threonine-protein kinase [K04456; EC 2.7.11.1]
* FNIP1 (103264105): folliculin-interacting protein 1 isoform X1 [K20400]
* WNT2 (103264112): protein Wnt-2 [K00182]
* IGF1 (103264539): insulin-like growth factor I isoform X1 [K05459]
* ATP6V1G3 (103264706): LOW QUALITY PROTEIN: V-type proton ATPase subunit G 3 [K02152]
* ULK2 (103264896): serine/threonine-protein kinase ULK2 [K08269; EC 2.7.11.1]
* WNT4 (103265025): protein Wnt-4 [K00408]
* LRP6 (103265210): low-density lipoprotein receptor-related protein 6 [K03068]
* MAPK1 (103265435): mitogen-activated protein kinase 1 isoform X1 [K04371; EC 2.7.11.24]
* MIOS (103265536): GATOR complex protein MIOS [K20407]
* PDPK1 (103265584): 3-phosphoinositide-dependent protein kinase 1 [K06276; EC 2.7.11.1]
* RPS6KA3 (103265703): ribosomal protein S6 kinase alpha-3 isoform X1 [K04373; EC 2.7.11.1]
* NPRL3 (103265716): GATOR complex protein NPRL3 isoform X3 [K20406]
* ULK1 (103265752): serine/threonine-protein kinase ULK1 [K21357; EC 2.7.11.1]
* ATP6V1F (103265947): V-type proton ATPase subunit F [K02151]
* PIK3CA (103266233): phosphatidylinositol 4,5-bisphosphate 3-kinase catalytic subunit alpha isoform [K00922; EC 2.7.1.153]
* WNT16 (103266254): protein Wnt-16 [K01558]
* WNT9B (103266311): protein Wnt-9b [K01064]
* RRAGA (103266479): ras-related GTP-binding protein A [K16185]
* RRAGC (103266774): ras-related GTP-binding protein C isoform X1 [K16186]
* CAB39 (103267335): calcium-binding protein 39 [K08272]
* FZD7 (103267611): frizzled-7 [K02432]
* ATP6V1C2 (103267979): V-type proton ATPase subunit C 2 isoform X1 [K02148]
* SLC38A9 (103268240): sodium-coupled neutral amino acid transporter 9 isoform X2 [K14995]
* LAMTOR1 (103268500): ragulator complex protein LAMTOR1 [K20397]
* RICTOR (103268932): rapamycin-insensitive companion of mTOR isoform X1 [K08267]
* FZD9 (103269630): frizzled-9 [K02842]
* FZD4 (103269658): frizzled-4 [K02354]
* EIF4B (103269722): eukaryotic translation initiation factor 4B isoform X2 [K03258]
* PRKCA (103269994): protein kinase C alpha type [K02677; EC 2.7.11.13]
* CASTOR2 (103270041): cytosolic arginine sensor for mTORC1 subunit 2 [K23081]
* ATP6V1G2 (103270146): V-type proton ATPase subunit G 2 isoform X1 [K02152]
* TNF (103270149): tumor necrosis factor [K03156]
* WDR59 (103270183): GATOR complex protein WDR59 [K20409]
* 103270389: Ras homolog enriched in brain [K07208]
* SOS1 (103270607): son of sevenless homolog 1 isoform X1 [K03099]
* WNT5A (103270844): protein Wnt-5a [K00444]
* EIF4E (103270915): eukaryotic translation initiation factor 4E [K03259]
* LAMTOR5 (103270998): ragulator complex protein LAMTOR5 [K16344]
* BRAF (103271179): serine/threonine-protein kinase B-raf [K04365; EC 2.7.11.1]
* WNT7B (103271330): protein Wnt-7b [K00572]
* FZD10 (103271891): frizzled-10 [K02842]
* PIK3R3 (103272136): phosphatidylinositol 3-kinase regulatory subunit gamma isoform X2 [K02649]
* FZD3 (103272217): frizzled-3 [K02329]
* MTOR (103272291): serine/threonine-protein kinase mTOR [K07203; EC 2.7.11.1]
* 103272783: Ras homolog enriched in brain [K07208]
* TELO2 (103272844): telomere length regulation protein TEL2 homolog [K11137]
* INSR (103273081): insulin receptor isoform X1 [K04527; EC 2.7.10.1]
* DVL3 (103273282): segment polarity protein dishevelled homolog DVL-3 isoform X1 [K02353]
* STRADB (103273367): STE20-related kinase adapter protein beta [K17532]
* RPS6KB1 (103273417): ribosomal protein S6 kinase beta-1 isoform X1 [K04688; EC 2.7.11.1]
* WNT1 (103273454): proto-oncogene Wnt-1 [K03209]
* WNT10B (103273455): protein Wnt-10b [K01357]
* RPS6 (103273845): 40S ribosomal protein S6 isoform X1 [K02991]
* SESN2 (103274114): sestrin-2 [K20394]
* MAPK3 (103274188): mitogen-activated protein kinase 3 [K04371; EC 2.7.11.24]
* ATP6V1E2 (103274224): V-type proton ATPase subunit E 2 [K02150]
* PTEN (103274296): phosphatidylinositol 3,4,5-trisphosphate 3-phosphatase and dual-specificity protein phosphatase PTEN isoform X1 [K01110; EC 3.1.3.16, 3.1.3.48, 3.1.3.67]
* ATP6V1D (103274462): V-type proton ATPase subunit D [K02149]
* LAMTOR2 (103274528): ragulator complex protein LAMTOR2 [K20398]
* FLCN (103274546): folliculin [K09594]
* 103274903: Ras-related GTP-binding protein A/B [K16185]
* DDIT4 (103275084): DNA damage-inducible transcript 4 protein isoform X1 [K08270]
* RPS6KA6 (103275091): ribosomal protein S6 kinase alpha-6 isoform X1 [K04373; EC 2.7.11.1]
* RHEB (103275306): GTP-binding protein Rheb [K07208]
* RPS6KA1 (103275641): ribosomal protein S6 kinase alpha-1 isoform X2 [K04373; EC 2.7.11.1]
* GRB2 (103275922): growth factor receptor-bound protein 2 isoform X1 [K04364]
* PIK3CB (103276054): phosphatidylinositol 4,5-bisphosphate 3-kinase catalytic subunit beta isoform isoform X2 [K00922; EC 2.7.1.153]
* STK11 (103276207): serine/threonine-protein kinase STK11 [K07298; EC 2.7.11.1]
* SOS2 (103276422): son of sevenless homolog 2 isoform X2 [K03099]
* PRKCG (103276479): protein kinase C gamma type [K19663; EC 2.7.11.13]
* ATP6V1B2 (103276577): V-type proton ATPase subunit B, brain isoform [K02147]
* SGK1 (103276717): serine/threonine-protein kinase Sgk1 isoform X1 [K13302; EC 2.7.11.1]
* LPIN2 (103277369): phosphatidate phosphatase LPIN2 isoform X1 [K15728; EC 3.1.3.4]
* MAP2K1 (103277453): dual specificity mitogen-activated protein kinase kinase 1 [K04368; EC 2.7.12.2]

[Compounds on the reference map, across all species]
AMP; L-Arginine; L-Leucine; Phosphatidylinositol-3,4,5-trisphosphate

[Related pathways]
* Glycerolipid metabolism; MAPK signaling pathway; Autophagy - animal; PI3K-Akt signaling pathway; AMPK signaling pathway; Regulation of actin cytoskeleton; Insulin signaling pathway
